One subsystem of Gut microbiome atlas model msp_1360, a genome-scale metabolic model of unclassified Coprobacter (metagenomic species pangenome msp_1360): 13 reactions.
The model file names no subsystems; reactions are grouped by the subsystem or pathway that their identifiers have in BiGG, VMH, KEGG or MetaCyc, so a group may be only a fragment of its pathway.

- 2 NAD + CoA + Mevalonic acid <=> 2 NADH + 2 H+ + HMG-CoA in the cytosol. (R)-Mevalonate:NAD+ oxidoreductase (CoA-acetylating) (EC 1.1.1.88), no gene assigned.
- ATP + 5-phosphomevalonate <=> ADP + 5-diphosphomevalonate in the cytosol. ATP:(R)-5-phosphomevalonate phosphotransferase (EC 2.7.4.2), no gene assigned.
- ATP + 5-diphosphomevalonate => ADP + Phosphate + CO2 + Isopentenyldiphosphate in the cytosol. ATP:(R)-5-diphosphomevalonate carboxy-lyase (dehydrating) (EC 4.1.1.33), no gene assigned.
- Isopentenyldiphosphate <=> DMAPP in the cytosol. Isopentenyl-diphosphate delta3-delta2-isomerase (EC 5.3.3.2), no gene assigned.
- Isopentenyldiphosphate + DMAPP => PPi + Geranyldiphosphate in the cytosol. Dimethylallyl-diphosphate:isopentenyl-diphosphate (EC 2.5.1.1, 2.5.1.10, 2.5.1.29), no gene assigned.
- Isopentenyldiphosphate + Geranyldiphosphate => PPi + Farnesyldiphosphate in the cytosol. Geranyl-diphosphate:isopentenyl-diphosphate geranyltrans-transferase (EC 2.5.1.1, 2.5.1.10, 2.5.1.29), no gene assigned.
- 7 Isopentenyldiphosphate + Farnesyldiphosphate => 7 PPi + all trans Decaprenyl diphosphate in the cytosol. decaprenyl synthase (EC 2.5.1.91), no gene assigned.
- CTP + 2-C-methyl-D-erythritol4-phosphate <=> PPi + 4--cytidine5-diphospho-2-C-methyl-D-erythritol in the cytosol. CTP: 2-C-Methyl-D-erythritol 4-phosphate cytidylyltransferase (EC 2.7.7.60), no gene assigned.
- ATP + 4--cytidine5-diphospho-2-C-methyl-D-erythritol <=> ADP + 2-phospho-4--cytidine5-diphospho-2-C-methyl-D-erythritol in the cytosol. ATP: 4-(Cytidine 5'-diphospho)-2-C-methyl-D-erythritol (EC 2.7.1.148), no gene assigned.
- CMP + 2-C-methyl-D-erythritol2-4-cyclodiphosphate => 2-phospho-4--cytidine5-diphospho-2-C-methyl-D-erythritol in the cytosol. 2-Phospho-4-(cytidine 5'-diphospho)-2-C-methyl-D-erythritol (EC 4.6.1.12), no gene assigned.
- NADP + 2-C-methyl-D-erythritol4-phosphate <=> NADPH + H+ + 1-deoxy-D-xylulose5-phosphate in the cytosol. 1-Deoxy-D-xylulose-5-phosphate isomeroreductase (EC 1.1.1.267), no gene assigned.
- NADPH + H+ + 1-Hydroxy-2-methyl-2-butenyl 4-diphosphate => H2O + NADP + Isopentenyldiphosphate in the cytosol. isopentenyl-diphosphate:NAD(P)+ oxidoreductase (EC 1.17.1.2), no gene assigned.
- NADH + H+ + 1-Hydroxy-2-methyl-2-butenyl 4-diphosphate => H2O + NAD + DMAPP in the cytosol. 1-hydroxy-2-methyl-2-(E)-butenyl 4-diphosphate reductase (dmpp) (EC 1.17.1.2), no gene assigned.

Subsystem: Terpenoid backbone biosynthesis